A KEGG organism pathway
Organism: Leptolyngbya boryana (Prokaryotes > Bacteria > Cyanobacteriota > Leptolyngbya)
Derived from the reference map by orthology, which does not show that the pathway is active here.

## Reactions
* Dolichyl phosphate D-mannose + [Protein]-L-serine <=> Dolichyl phosphate + G13027 (R07620, EC 2.4.1.109). Catalysed by dolichyl-phosphate-mannose-protein mannosyltransferase: LBWT_52470.

Name of this pathway: Other types of O-glycan biosynthesis - Leptolyngbya boryana
KEGG pathway lbo00514
Class: Metabolism > Glycan biosynthesis and metabolism

O-linked glycosylation is the attachment of monosaccharides to the hydroxyl groups of amino acids, mostly serine and threonine, and is found in eukaryotes, archaea and bacteria. O-glycans exhibit diverse types of modifications where the innermost monosaccharide is N-acetylgalactosamine (map00512), mannose in mammals (map00515), and others (this map) including N-acetylglucosamine, fucose, glucose, galactose, mannose in yeast and arabinose in plants.
